A KEGG organism pathway
Organism: Chryseobacterium suipulveris (Prokaryotes > Bacteria > Bacteroidota > Chryseobacterium)
Projected from a reference pathway through KEGG orthologs, so not all of it need apply to this organism.
Only part of this genome's gene assignments is listed here.

[Genes]
- pfkA (MTP09_10030): 6-phosphofructokinase [K00850; EC 2.7.1.11]
- ppk1 (MTP09_11115): polyphosphate kinase 1 [K00937; EC 2.7.4.1]
- MTP09_10565: polyribonucleotide nucleotidyltransferase [K00962; EC 2.7.7.8]
- MTP09_11130: CCA tRNA nucleotidyltransferase [K00970; EC 2.7.7.19]
- eno (MTP09_12315): phosphopyruvate hydratase [K01689; EC 4.2.1.11]
- rho (MTP09_14165): transcription termination factor Rho [K03628]
- recQ (MTP09_05055): DNA helicase RecQ [K03654; EC 5.6.2.4]
- dnaK (MTP09_02680): molecular chaperone DnaK [K04043]
- groL (MTP09_12735): chaperonin GroEL [K04077; EC 5.6.1.7]
- MTP09_04515: DEAD/DEAH box helicase [K05592; EC 5.6.2.7]
- MTP09_04245: DEAD/DEAH box helicase [K11927; EC 5.6.2.7]
- MTP09_04550: DEAD/DEAH box helicase [K11927; EC 5.6.2.7]
- rnr (MTP09_00200): ribonuclease R [K12573; EC 3.1.13.1]
- rny (MTP09_04025): ribonucrease Y [K18682; EC 3.1.-.-]

This pathway is RNA degradation - Chryseobacterium suipulveris.
KEGG pathway csup03018
Class: Genetic Information Processing > Folding, sorting and degradation

The correct processing, quality control and turnover of cellular RNA molecules are critical to many aspects in the expression of genetic information. In eukaryotes, two major pathways of mRNA decay exist and both pathways are initiated by poly(A) shortening of the mRNA. In the 5' to 3' pathway, this is followed by decapping which then permits the 5' to 3' exonucleolytic degradation of transcripts. In the 3' to 5' pathway, the exosome, a large multisubunit complex, plays a key role. The exosome exists in archaeal cells, too. In bacteria, endoribonuclease E, a key enzyme involved in RNA decay and processing, organizes a protein complex called degradosome. RNase E or R interacts with the phosphate-dependent exoribonuclease polynucleotide phosphorylase, DEAD-box helicases, and additional factors in the RNA-degrading complex.
